A KEGG organism pathway
Organism: Bartonella henselae Houston-1 (Prokaryotes > Bacteria > Alphaproteobacteria > Bartonella)
Projected from a reference pathway through KEGG orthologs, so not all of it need apply to this organism.

[Reactions]
- Succinate <=> Fumarate. Quinone + Succinate <=> Hydroquinone + Fumarate (R02164, EC 1.3.5.1). Catalysed by succinate dehydrogenase flavoprotein subunit: sdhA (BH15780); succinate dehydrogenase iron-sulfur subunit: sdhB (BH15770); succinate dehydrogenase cytochrome b subunit: sdhC (BH15800); succinate dehydrogenase membrane anchor subunit: sdhD (BH15790).
- Pyruvate => (S)-2-Acetolactate. (S)-2-Acetolactate + CO2 <=> 2 Pyruvate (R00226, EC 2.2.1.6). Catalysed by acetolactate synthase I/II/III large subunit: ilvB (BH10920).

This pathway is Butanoate metabolism - Bartonella henselae Houston-1.
KEGG pathway bhe00650
Class: Metabolism > Carbohydrate metabolism
